Protein modification > phosphorylation > TKL protein kinase superfamily > protein kinase (Crinkly-like)
Pisum sativum, MapMan bin assignment (PLAZA 5.0)

Identifier: 18.4.1.26
Parent bin: Protein modification > phosphorylation > TKL protein kinase superfamily

Genes assigned to this bin (6):
- Psat5g128240
- Psat5g158440
- Psat6g066880
- Psat2g032640
- Psat7g192400
- Psat7g214960
